Exopolysaccharide biosynthesis - Actinomyces slackii
KEGG pathway asla00543
Organism: Actinomyces slackii (Prokaryotes > Bacteria > Actinomycetota > Actinomyces)
Genes are placed on KEGG's reference pathway by orthology. The organism may not use every step.
Class: Metabolism > Glycan biosynthesis and metabolism

Genes:
  cysE (NCTC11923_01433): Serine acetyltransferase [K00640; EC 2.3.1.30]
  wecA (NCTC11923_01160): Undecaprenyl-phosphate alpha-N-acetylglucosaminyl 1-phosphate transferase [K02851; EC 2.7.8.33, 2.7.8.35]
